Membrane Lipid Metabolism in Acinetobacter rudis DSM 24031
Subsystem of EMBL GEMs Acinetobacter rudis DSM 24031, a genome-scale metabolic model of Acinetobacter rudis DSM 24031. It holds 44 reactions and 33 genes.
The model file names no subsystems; reactions are grouped by the subsystem or pathway that their identifiers have in BiGG, VMH, KEGG or MetaCyc, so a group may be only a fragment of its pathway.

1. Acetyl-CoA acyltransferase (hexadecanoyl-CoA), (r)
   3-Oxooctadecanoyl-CoA + Coenzyme A ⇌ Acetyl-CoA + Palmitoyl-CoA (n-C16:0CoA)  (cytosol)
   Genes: WP_016655020.1 or WP_016656485.1 or WP_016656824.1 or WP_016657181.1 or WP_016657822.1

2. Acetyl-CoA C-acetyltransferase, EC 2.3.1.9
   2 Acetyl-CoA ⇌ Acetoacetyl-CoA + Coenzyme A  (cytosol)
   Genes: WP_016655020.1 or WP_016656485.1 or WP_016656824.1 or WP_016657158.1 or WP_016657181.1 or WP_016657822.1

3. 3-ketoacyl-CoA thiolase, EC 2.3.1.9
   Acetoacetyl-CoA + Coenzyme A → 2 Acetyl-CoA  (cytosol)
   Genes: WP_016655721.1 or WP_016656824.1 or WP_016657822.1

4. Acetyl-CoA C-acyltransferase (butanoyl-CoA) (r), EC 2.3.1.9
   Acetyl-CoA + Butanoyl-CoA ⇌ 3-Oxohexanoyl-CoA + Coenzyme A  (cytosol)
   Genes: WP_016655020.1 or WP_016656485.1 or WP_016656824.1 or WP_016657181.1 or WP_016657822.1

5. Acetyl-CoA C-acyltransferase (hexanoyl-CoA) (r), EC 2.3.1.9
   Acetyl-CoA + Hexanoyl-CoA (n-C6:0CoA) ⇌ 3-Oxooctanoyl-CoA + Coenzyme A  (cytosol)
   Genes: WP_016655020.1 or WP_016656485.1 or WP_016656824.1 or WP_016657181.1 or WP_016657822.1

6. Acetyl-CoA C-acyltransferase (octanoyl-CoA) (r), EC 2.3.1.9
   Acetyl-CoA + Octanoyl-CoA (n-C8:0CoA) ⇌ 3-Oxodecanoyl-CoA + Coenzyme A  (cytosol)
   Genes: WP_016655020.1 or WP_016656485.1 or WP_016656824.1 or WP_016657181.1 or WP_016657822.1

7. Acetyl-CoA C-acyltransferase (dodecanoyl-CoA) (r), EC 2.3.1.9
   Acetyl-CoA + Dodecanoyl-CoA (n-C12:0CoA) ⇌ 3-Oxotetradecanoyl-CoA + Coenzyme A  (cytosol)
   Genes: WP_016655020.1 or WP_016656485.1 or WP_016656824.1 or WP_016657181.1 or WP_016657822.1

8. Acetyl-CoA C-acyltransferase (tetradecanoyl-CoA) (r), EC 2.3.1.9
   Acetyl-CoA + Tetradecanoyl-CoA (n-C14:0CoA) ⇌ 3-Oxohexadecanoyl-CoA + Coenzyme A  (cytosol)
   Genes: WP_016655020.1 or WP_016656485.1 or WP_016656824.1 or WP_016657181.1 or WP_016657822.1

9. Acetyl-CoA carboxylase, EC 6.4.1.2
   Acetyl-CoA + ATP + Bicarbonate → ADP + H+ + Malonyl-CoA + Phosphate  (cytosol)
   Genes: WP_016655027.1 and WP_016656432.1 and WP_016656433.1 and WP_016657405.1

10. Malonyl-CoA-ACP transacylase, EC 2.3.1.86
   Acyl carrier protein + Malonyl-CoA ⇌ Coenzyme A + Malonyl-[acyl-carrier protein]  (cytosol)
   Genes: WP_016655183.1 or WP_016655662.1 or (WP_016655183.1 and WP_016655185.1) or (WP_016655185.1 and WP_016655662.1) or (WP_016655662.1 and WP_016657943.1)

11. Beta-ketoacyl-ACP synthase, EC 2.3.1.86
   Acetyl-ACP + H+ + Malonyl-[acyl-carrier protein] → Acyl carrier protein + Acetoacetyl-ACP + CO2  (cytosol)
   Genes: WP_016655485.1 or WP_016657343.1 or WP_016657929.1 or WP_016657932.1

12. Acetyl-CoA ACP transacylase, EC 2.3.1.86
   Acyl carrier protein + Acetyl-CoA ⇌ Acetyl-ACP + Coenzyme A  (cytosol)
   Genes: WP_016655485.1 or WP_016657343.1 or WP_016657929.1 or WP_016657932.1

13. Beta-ketoacyl-ACP synthase (2), EC 2.3.1.180
   Acetyl-CoA + H+ + Malonyl-[acyl-carrier protein] → Acetoacetyl-ACP + CO2 + Coenzyme A  (cytosol)
   Genes: WP_016655485.1 or WP_016657929.1 or WP_016657932.1

14. 3-hydroxy-myristoyl-ACP synthesis
   Dodecanoyl-ACP (n-C12:0ACP) + 2 H+ + Malonyl-[acyl-carrier protein] + Nicotinamide adenine dinucleotide phosphate - reduced → (R)-3-Hydroxytetradecanoyl-[acyl-carrier protein] + Acyl carrier protein + CO2 + Nicotinamide adenine dinucleotide phosphate  (cytosol)
   Genes: (WP_016655184.1 and WP_016657343.1) or (WP_016655184.1 and WP_016657929.1)

15. Malonyl-ACP decarboxylase, EC 4.1.1.87
   H+ + Malonyl-[acyl-carrier protein] → Acetyl-ACP + CO2  (cytosol)
   Genes: WP_016655485.1 or WP_016657343.1 or WP_016657929.1 or WP_016657932.1 or (WP_016655665.1 and WP_016655666.1)

16. Acyl-CoA dehydrogenase (hexadecanoyl-CoA), EC 1.3.99.3
   Flavin adenine dinucleotide oxidized + Palmitoyl-CoA (n-C16:0CoA) ⇌ Flavin adenine dinucleotide reduced + Trans-Hexadec-2-enoyl-CoA  (cytosol)
   Genes: WP_016655111.1 or WP_016656332.1 or WP_016657170.1 or WP_016657223.1 or WP_016657471.1

17. 3-cis-2-trans-enoyl-CoA isomerase, EC 5.3.3.8
   Hexadecenoyl-CoA (n-C16:1CoA) ⇌ Trans-Hexadec-2-enoyl-CoA  (cytosol)
   Genes: WP_016657437.1

18. 3-hydroxyacyl-CoA dehydratase (3-hydroxyhexadecanoyl-CoA), EC 4.2.1.74
   (S)-3-Hydroxyhexadecanoyl-CoA ⇌ H2O + Trans-Hexadec-2-enoyl-CoA  (cytosol)
   Genes: WP_016657437.1 or WP_016657454.1 or WP_016657821.1

19. Acyl-CoA dehydrogenase (butanoyl-CoA), EC 1.3.99.3
   Butanoyl-CoA + Flavin adenine dinucleotide oxidized ⇌ Crotonoyl-CoA + Flavin adenine dinucleotide reduced  (cytosol)
   Genes: WP_016655111.1 or WP_016656332.1 or WP_016657170.1 or WP_016657223.1 or WP_016657455.1 or WP_016657471.1

20. 3-hydroxyacyl-CoA dehydratase (3-hydroxybutanoyl-CoA), EC 4.2.1.55
   (S)-3-Hydroxybutanoyl-CoA ⇌ Crotonoyl-CoA + H2O  (cytosol)
   Genes: WP_016657437.1 or WP_016657454.1 or WP_016657821.1

21. Acyl-CoA dehydrogenase (hexanoyl-CoA), EC 1.3.99.3
   Flavin adenine dinucleotide oxidized + Hexanoyl-CoA (n-C6:0CoA) ⇌ Flavin adenine dinucleotide reduced + Trans-Hex-2-enoyl-CoA  (cytosol)
   Genes: WP_016655111.1 or WP_016656332.1 or WP_016657170.1 or WP_016657223.1 or WP_016657455.1 or WP_016657471.1

22. 3-hydroxyacyl-CoA dehydratase (3-hydroxyhexanoyl-CoA), EC 4.2.1.74
   (S)-3-Hydroxyhexanoyl-CoA ⇌ H2O + Trans-Hex-2-enoyl-CoA  (cytosol)
   Genes: WP_016657437.1 or WP_016657454.1 or WP_016657821.1

23. Acyl-CoA dehydrogenase (octanoyl-CoA), EC 1.3.99.3
   Flavin adenine dinucleotide oxidized + Octanoyl-CoA (n-C8:0CoA) ⇌ Flavin adenine dinucleotide reduced + Trans-Oct-2-enoyl-CoA  (cytosol)
   Genes: WP_016655111.1 or WP_016656332.1 or WP_016657170.1 or WP_016657223.1 or WP_016657471.1

24. 3-hydroxyacyl-CoA dehydratase (3-hydroxyoctanoyl-CoA), EC 4.2.1.74
   (S)-3-Hydroxyoctanoyl-CoA ⇌ H2O + Trans-Oct-2-enoyl-CoA  (cytosol)
   Genes: WP_016657437.1 or WP_016657454.1 or WP_016657821.1

25. Acyl-CoA dehydrogenase (dodecanoyl-CoA), EC 1.3.99.3
   Dodecanoyl-CoA (n-C12:0CoA) + Flavin adenine dinucleotide oxidized → Trans-Dodec-2-enoyl-CoA + Flavin adenine dinucleotide reduced  (cytosol)
   Genes: WP_016655111.1 or WP_016656332.1 or WP_016657170.1 or WP_016657223.1 or WP_016657471.1

26. 3-hydroxyacyl-CoA dehydratase (3-hydroxydodecanoyl-CoA), EC 4.2.1.74
   (S)-3-Hydroxydodecanoyl-CoA ⇌ Trans-Dodec-2-enoyl-CoA + H2O  (cytosol)
   Genes: WP_016657437.1 or WP_016657454.1 or WP_016657821.1

27. Acyl-CoA dehydrogenase (tetradecanoyl-CoA), EC 1.3.99.3
   Flavin adenine dinucleotide oxidized + Tetradecanoyl-CoA (n-C14:0CoA) ⇌ Flavin adenine dinucleotide reduced + Trans-Tetradec-2-enoyl-CoA  (cytosol)
   Genes: WP_016655111.1 or WP_016656332.1 or WP_016657170.1 or WP_016657223.1 or WP_016657471.1

28. 3-cis-2-trans-enoyl-CoA isomerase, EC 5.3.3.8
   Tetradecenoyl-CoA (n-C14:1CoA) ⇌ Trans-Tetradec-2-enoyl-CoA  (cytosol)
   Genes: WP_016657437.1

29. 3-hydroxyacyl-CoA dehydratase (3-hydroxytetradecanoyl-CoA), EC 4.2.1.74
   (S)-3-Hydroxytetradecanoyl-CoA ⇌ H2O + Trans-Tetradec-2-enoyl-CoA  (cytosol)
   Genes: WP_016657437.1 or WP_016657454.1 or WP_016657821.1

30. Acyl-CoA dehydrogenase (octadecanoyl-CoA)
   Flavin adenine dinucleotide oxidized + Stearoyl-CoA (n-C18:0CoA) ⇌ Flavin adenine dinucleotide reduced + Trans-Octadec-2-enoyl-CoA  (cytosol)
   Genes: WP_016655111.1 or WP_016656332.1 or WP_016657170.1 or WP_016657223.1 or WP_016657471.1

31. 3-cis-2-trans-enoyl-CoA isomerase, EC 5.3.3.8
   Octadecenoyl-CoA (n-C18:1CoA) ⇌ Trans-Octadec-2-enoyl-CoA  (cytosol)
   Genes: WP_016657437.1

32. 3-hydroxyacyl-CoA dehydratase (3-hydroxyoctadecanoyl-CoA), EC 4.2.1.134
   (S)-3-Hydroxyoctadecanoyl-CoA ⇌ H2O + Trans-Octadec-2-enoyl-CoA  (cytosol)
   Genes: WP_016657437.1

33. 3-hydroxyacyl-CoA dehydratase (3-hydroxydecanoyl-CoA), EC 4.2.1.74
   (S)-3-Hydroxydecanoyl-CoA ⇌ Trans-Dec-2-enoyl-CoA + H2O  (cytosol)
   Genes: WP_016657437.1 or WP_016657454.1 or WP_016657821.1

34. Acyl-CoA dehydrogenase (decanoyl-CoA), EC 1.3.99.3
   Decanoyl-CoA (n-C10:0CoA) + Flavin adenine dinucleotide oxidized ⇌ Trans-Dec-2-enoyl-CoA + Flavin adenine dinucleotide reduced  (cytosol)
   Genes: WP_016655111.1 or WP_016656332.1 or WP_016657170.1 or WP_016657223.1 or WP_016657471.1

35. 3-hydroxyacyl-CoA dehydrogenase (acetoacetyl-CoA), EC 1.1.1.35
   (S)-3-Hydroxybutanoyl-CoA + Nicotinamide adenine dinucleotide → Acetoacetyl-CoA + H+ + Nicotinamide adenine dinucleotide - reduced  (cytosol)
   Genes: WP_016656137.1 or WP_016657821.1

36. 3-hydroxyacyl-CoA dehydrogenase (3-oxohexanoyl-CoA), EC 1.1.1.35
   (S)-3-Hydroxyhexanoyl-CoA + Nicotinamide adenine dinucleotide → 3-Oxohexanoyl-CoA + H+ + Nicotinamide adenine dinucleotide - reduced  (cytosol)
   Genes: WP_016656137.1 or WP_016657821.1

37. 3-hydroxyacyl-CoA dehydrogenase (3-oxooctanoyl-CoA), EC 1.1.1.35
   (S)-3-Hydroxyoctanoyl-CoA + Nicotinamide adenine dinucleotide → 3-Oxooctanoyl-CoA + H+ + Nicotinamide adenine dinucleotide - reduced  (cytosol)
   Genes: WP_016656137.1 or WP_016657821.1

38. 3-hydroxyacyl-CoA dehydrogenase (3-oxodecanoyl-CoA), EC 1.1.1.35
   (S)-3-Hydroxydecanoyl-CoA + Nicotinamide adenine dinucleotide → 3-Oxodecanoyl-CoA + H+ + Nicotinamide adenine dinucleotide - reduced  (cytosol)
   Genes: WP_016656137.1 or WP_016657821.1

39. 3-hydroxyacyl-CoA dehydrogenase (3-oxododecanoyl-CoA), EC 1.1.1.35
   (S)-3-Hydroxydodecanoyl-CoA + Nicotinamide adenine dinucleotide → 3-Oxododecanoyl-CoA + H+ + Nicotinamide adenine dinucleotide - reduced  (cytosol)
   Genes: WP_016656137.1 or WP_016657821.1

40. Acetyl-CoA C-acyltransferase (decanoyl-CoA) (r), EC 2.3.1.9
   3-Oxododecanoyl-CoA + Coenzyme A → Acetyl-CoA + Decanoyl-CoA (n-C10:0CoA)  (cytosol)
   Genes: WP_016655020.1 or WP_016656485.1 or WP_016656824.1 or WP_016657181.1 or WP_016657822.1

41. 3-hydroxyacyl-CoA dehydrogenase (3-oxotetradecanoyl-CoA), EC 1.1.1.35
   (S)-3-Hydroxytetradecanoyl-CoA + Nicotinamide adenine dinucleotide → 3-Oxotetradecanoyl-CoA + H+ + Nicotinamide adenine dinucleotide - reduced  (cytosol)
   Genes: WP_016656137.1 or WP_016657821.1

42. 3-hydroxyacyl-CoA dehydrogenase (3-oxohexadecanoyl-CoA), EC 1.1.1.35
   (S)-3-Hydroxyhexadecanoyl-CoA + Nicotinamide adenine dinucleotide → 3-Oxohexadecanoyl-CoA + H+ + Nicotinamide adenine dinucleotide - reduced  (cytosol)
   Genes: WP_016656137.1 or WP_016657821.1

43. CDP-Diacylglycerol pyrophostatase (Ecoli)
   H2O + 0.02 CDPdiacylglycerol (E coli) → CMP + 2 H+ + 0.02 Phosphatidate (E.coli)  (cytosol)

44. CDP-Diacylglycerol synthetase (Ecoli)
   CTP + H+ + 0.02 Phosphatidate (E.coli) ⇌ Diphosphate + 0.02 CDPdiacylglycerol (E coli)  (cytosol)
   Genes: WP_016656655.1

Genes: WP_016655020.1, WP_016656485.1, WP_016656824.1, WP_016657158.1, WP_016657181.1, WP_016657822.1, WP_016655027.1, WP_016656432.1, WP_016656433.1, WP_016657405.1, WP_016655111.1, WP_016656332.1, WP_016657170.1, WP_016657223.1, WP_016657455.1, WP_016657471.1, WP_016655485.1, WP_016657343.1, WP_016657929.1, WP_016657932.1, WP_016657437.1, WP_016656655.1, WP_016657454.1, WP_016657821.1, WP_016656137.1, WP_016655184.1, WP_016655721.1, WP_016655665.1, WP_016655666.1, WP_016655183.1, WP_016655662.1, WP_016655185.1, WP_016657943.1